A KEGG organism pathway
Organism: Myxococcus virescens (Prokaryotes > Bacteria > Myxococcota > Myxococcus)
Projected from a reference pathway through KEGG orthologs, so not all of it need apply to this organism.
Only part of this genome's gene assignments is listed here.

[Reactions]
- Aminoimidazole ribotide => 4-Amino-2-methyl-5-(phosphooxymethyl)pyrimidine. Aminoimidazole ribotide + S-Adenosyl-L-methionine <=> 4-Amino-2-methyl-5-(phosphooxymethyl)pyrimidine + 5'-Deoxyadenosine + L-Methionine + Formate + CO (R03472, EC 4.1.99.17). Catalysed by phosphomethylpyrimidine synthase: thiC (ACN6A1_15390).
- Thiamin monophosphate => Thiamin diphosphate. ATP + Thiamin monophosphate <=> ADP + Thiamin diphosphate (R00617, EC 2.7.4.16). Catalysed by thiamine-monophosphate kinase: thiL (ACN6A1_03175).
- Thiamin monophosphate => Thiamine. Thiamin monophosphate + H2O <=> Thiamine + Orthophosphate (R02135, EC 3.1.3.100). Catalysed by ribosome biogenesis GTPase / thiamine phosphate phosphatase: rsgA (ACN6A1_25030).
- Thiamin diphosphate => Thiamin monophosphate. Thiamin diphosphate + H2O <=> Thiamin monophosphate + Orthophosphate (R00615, EC 3.6.1.-). Catalysed by ribosome biogenesis GTPase / thiamine phosphate phosphatase: rsgA.

This pathway is Thiamine metabolism - Myxococcus virescens.
KEGG pathway mvh00730
Class: Metabolism > Metabolism of cofactors and vitamins
